Glycolysis in Amphibacillus xylanus NBRC 15112

Class: Carbohydrate degradation. Proteins placed by automatic annotation (unreviewed entries).

Sub-pathway: D-glyceraldehyde 3-phosphate and glycerone phosphate from D-glucose
Step 2 of 4: glucose-6-phosphate isomerase (EC 5.3.1.9). Genes: pgi (AXY_08540, K0J312)
  alpha-D-glucose 6-phosphate = beta-D-fructose 6-phosphate [RHEA:11816]
Step 3 of 4: 6-phosphofructokinase (EC 2.7.1.11). Genes: pfkA (AXY_09300, K0J1S2), pfkA (AXY_19490, K0J5A1)
  beta-D-fructose 6-phosphate + ATP = beta-D-fructose 1,6-bisphosphate + ADP + H(+) [RHEA:16109]

Sub-pathway: D-glyceraldehyde 3-phosphate from glycerone phosphate
Step 1 of 1: triose-phosphate isomerase (EC 5.3.1.1). Genes: tpiA (AXY_18360, K0J7U3)
  D-glyceraldehyde 3-phosphate = dihydroxyacetone phosphate [RHEA:18585]

Sub-pathway: pyruvate from D-glyceraldehyde 3-phosphate
Step 2 of 5: phosphoglycerate kinase (EC 2.7.2.3). Genes: pgk (AXY_18370, K0IZN6)
  (2R)-3-phosphoglycerate + ATP = (2R)-3-phospho-glyceroyl phosphate + ADP [RHEA:14801]
Step 3 of 5: phosphoglycerate mutase (2,3-diphosphoglycerate-dependent) (EC 5.4.2.11); phosphoglycerate mutase (2,3-diphosphoglycerate-independent) (EC 5.4.2.12). Genes: gpmI (AXY_18350, K0J437)
  (2R)-2-phosphoglycerate = (2R)-3-phosphoglycerate [RHEA:15901]
Step 4 of 5: phosphopyruvate hydratase (EC 4.2.1.11). Genes: eno (AXY_18340, K0J525)
  (2R)-2-phosphoglycerate = phosphoenolpyruvate + H2O [RHEA:10164]
Step 5 of 5: pyruvate kinase (EC 2.7.1.40). Genes: pykA (AXY_09310, K0J731)
  pyruvate + ATP = phosphoenolpyruvate + ADP + H(+) [RHEA:18157]
